L-lysine biosynthesis via DAP pathway in Actinotalea bogoriensis 69B4 = DSM 16987

Class: Amino-acid biosynthesis. Proteins placed by automatic annotation (unreviewed entries).

Sub-pathway: (S)-tetrahydrodipicolinate from L-aspartate
Step 1 of 4: aspartate kinase (EC 2.7.2.4). Genes: N869_08385 (A0A0A0BZP2)
  L-aspartate + ATP = 4-phospho-L-aspartate + ADP [RHEA:23776]
Step 2 of 4: aspartate-semialdehyde dehydrogenase (EC 1.2.1.11). Genes: asd (N869_08390, A0A0A0C3C5)
  L-aspartate 4-semialdehyde + phosphate + NADP(+) = 4-phospho-L-aspartate + NADPH + H(+) [RHEA:24284]
Step 3 of 4: 4-hydroxy-tetrahydrodipicolinate synthase (EC 4.3.3.7). Genes: dapA (N869_00225, A0A0A0BVB5)
  L-aspartate 4-semialdehyde + pyruvate = (2S,4S)-4-hydroxy-2,3,4,5-tetrahydrodipicolinate + H2O + H(+) [RHEA:34171]
Step 4 of 4: 4-hydroxy-tetrahydrodipicolinate reductase (EC 1.17.1.8). Genes: dapB (N869_15595, A0A0A0BZV4)
  (S)-2,3,4,5-tetrahydrodipicolinate + NADP(+) + H2O = (2S,4S)-4-hydroxy-2,3,4,5-tetrahydrodipicolinate + NADPH + H(+) [RHEA:35331]
  (S)-2,3,4,5-tetrahydrodipicolinate + NAD(+) + H2O = (2S,4S)-4-hydroxy-2,3,4,5-tetrahydrodipicolinate + NADH + H(+) [RHEA:35323]

Sub-pathway: LL-2,6-diaminopimelate from (S)-tetrahydrodipicolinate (succinylase route)
Step 1 of 3: 2,3,4,5-tetrahydropyridine-2,6-dicarboxylate N-succinyltransferase (EC 2.3.1.117). Genes: dapD (N869_03730, A0A0A0BNT4)
  (S)-2,3,4,5-tetrahydrodipicolinate + succinyl-CoA + H2O = (S)-2-succinylamino-6-oxoheptanedioate + CoA [RHEA:17325]

Sub-pathway: DL-2,6-diaminopimelate from LL-2,6-diaminopimelate
Step 1 of 1: diaminopimelate epimerase (EC 5.1.1.7). Genes: dapF (N869_06700, A0A0A0BNL5)
  (2S,6S)-2,6-diaminopimelate = meso-2,6-diaminopimelate [RHEA:15393]

Sub-pathway: L-lysine from DL-2,6-diaminopimelate
Step 1 of 1: diaminopimelate decarboxylase (EC 4.1.1.20). Genes: lysA (N869_04945, A0A0A0BQU8)
  meso-2,6-diaminopimelate + H(+) = L-lysine + CO2 [RHEA:15101]
